Pathway: Folate biosynthesis - Apteryx mantelli mantelli (North Island brown kiwi)
KEGG pathway aam00790
Organism: Apteryx mantelli mantelli (North Island brown kiwi) (Eukaryotes > Animals > Birds > Palaeognathae)
Derived from the reference map by orthology, which does not show that the pathway is active here.
Class: Metabolism > Metabolism of cofactors and vitamins

## Tetrahydrobiopterin biosynthesis, GTP => BH4 (module M00842, complete in this genome)
(1) GTP => Formamidopyrimidine nucleoside triphosphate. GTP + H2O <=> Formamidopyrimidine nucleoside triphosphate (R00428, EC 3.5.4.16). Catalysed by GTP cyclohydrolase IA: GCH1 (106493662).
(2) Formamidopyrimidine nucleoside triphosphate => 2,5-Diaminopyrimidine nucleoside triphosphate. Formamidopyrimidine nucleoside triphosphate + H2O <=> 2,5-Diaminopyrimidine nucleoside triphosphate + Formate (R05046, EC 3.5.4.16). Catalysed by GTP cyclohydrolase IA: GCH1.
(3) 2,5-Diaminopyrimidine nucleoside triphosphate <=> 2,5-Diamino-6-(5'-triphosphoryl-3',4'-trihydroxy-2'-oxopentyl)-amino-4-oxopyrimidine (R05048, EC 3.5.4.16). Catalysed by GTP cyclohydrolase IA: GCH1.
(4) 2,5-Diamino-6-(5'-triphosphoryl-3',4'-trihydroxy-2'-oxopentyl)-amino-4-oxopyrimidine => 7,8-Dihydroneopterin 3'-triphosphate. 7,8-Dihydroneopterin 3'-triphosphate + H2O <=> 2,5-Diamino-6-(5'-triphosphoryl-3',4'-trihydroxy-2'-oxopentyl)-amino-4-oxopyrimidine (R04639, EC 3.5.4.16). Catalysed by GTP cyclohydrolase IA: GCH1.
(5) 7,8-Dihydroneopterin 3'-triphosphate => 6-Pyruvoyltetrahydropterin. 7,8-Dihydroneopterin 3'-triphosphate <=> 6-Pyruvoyltetrahydropterin + Triphosphate (R04286, EC 4.2.3.12). Catalysed by 6-pyruvoyltetrahydropterin/6-carboxytetrahydropterin synthase: PTS (106495736).
(6) 6-Pyruvoyltetrahydropterin => Tetrahydrobiopterin. Tetrahydrobiopterin + 2 NADP+ <=> 6-Pyruvoyltetrahydropterin + 2 NADPH + 2 H+ (R08208, EC 1.1.1.153). Catalysed by sepiapterin reductase: SPR (106488422).

## Molybdenum cofactor biosynthesis, GTP => molybdenum cofactor (module M00880, partly present)
(1) GTP => (8S)-3',8-Cyclo-7,8-dihydroguanosine 5'-triphosphate. GTP + S-Adenosyl-L-methionine + Reduced acceptor <=> (8S)-3',8-Cyclo-7,8-dihydroguanosine 5'-triphosphate + 5'-Deoxyadenosine + L-Methionine + Acceptor (R09394, EC 4.1.99.22). Catalysed by GTP 3',8-cyclase / cyclic pyranopterin monophosphate synthase: MOCS1 (106485552).
(2) (8S)-3',8-Cyclo-7,8-dihydroguanosine 5'-triphosphate => Precursor Z. (8S)-3',8-Cyclo-7,8-dihydroguanosine 5'-triphosphate + H2O <=> Precursor Z + Diphosphate (R11372, EC 4.6.1.17). Catalysed by GTP 3',8-cyclase / cyclic pyranopterin monophosphate synthase: MOCS1.
(3) Precursor Z => Molybdopterin. Reaction R09395. No gene is listed for this step.
(4) Molybdopterin => Adenylated molybdopterin. ATP + Molybdopterin <=> Diphosphate + Adenylated molybdopterin (R09726, EC 2.7.7.75). Catalysed by gephyrin: GPHN (106482795).
(5) Adenylated molybdopterin => Molybdoenzyme molybdenum cofactor. Adenylated molybdopterin + Molybdate <=> Molybdoenzyme molybdenum cofactor + AMP + H2O (R09735, EC 2.10.1.1). Catalysed by gephyrin: GPHN.

## Further reactions
- 7,8-Dihydroneopterin 3'-triphosphate => 7,8-Dihydroneopterin. 7,8-Dihydroneopterin 3'-triphosphate + 3 H2O <=> 7,8-Dihydroneopterin + 3 Orthophosphate (R04620, EC 3.1.3.1). Catalysed by alkaline phosphatase: ALPI (106483779), 106483803.
- GTP => 2,5-Diamino-6-(5-phospho-D-ribosylamino)pyrimidin-4(3H)-one. GTP + 4 H2O <=> Formate + 2,5-Diamino-6-(5-phospho-D-ribosylamino)pyrimidin-4(3H)-one + 2 Orthophosphate (R00425, EC 3.5.4.25). Catalysed by GTP cyclohydrolase II: 106489422.
- 7,8-Dihydroneopterin 3'-triphosphate => 6-Carboxy-5,6,7,8-tetrahydropterin. 7,8-Dihydroneopterin 3'-triphosphate + H2O <=> 6-Carboxy-5,6,7,8-tetrahydropterin + Acetaldehyde + Triphosphate (R09959, EC 4.1.2.50). Catalysed by 6-pyruvoyltetrahydropterin/6-carboxytetrahydropterin synthase: PTS.
- 6-Pyruvoyltetrahydropterin => 6-Lactoyl-5,6,7,8-tetrahydropterin. 6-Lactoyl-5,6,7,8-tetrahydropterin + NADP+ <=> 6-Pyruvoyltetrahydropterin + NADPH + H+ (R04285, EC 1.1.1.184, 1.1.1.21). Catalysed by aldehyde reductase: 106488285, 106488287, 106488362, 106488549, 106488550, 106488552; carbonyl reductase 1: 106494985.
- 6-Lactoyl-5,6,7,8-tetrahydropterin => Tetrahydrobiopterin. Tetrahydrobiopterin + NADP+ <=> 6-Lactoyl-5,6,7,8-tetrahydropterin + NADPH + H+ (R01813, EC 1.1.1.153). Catalysed by sepiapterin reductase: SPR.
- Tetrahydrobiopterin => 4a-Hydroxytetrahydrobiopterin. L-Phenylalanine + Tetrahydrobiopterin + Oxygen <=> L-Tyrosine + 4a-Hydroxytetrahydrobiopterin (R07211, EC 1.14.16.1). Catalysed by phenylalanine-4-hydroxylase: PAH (106488436).
- 4a-Hydroxytetrahydrobiopterin => Dihydrobiopterin. 4a-Hydroxytetrahydrobiopterin <=> Dihydrobiopterin + H2O (R04734, EC 4.2.1.96). Catalysed by 4a-hydroxytetrahydrobiopterin dehydratase: 106500228, PCBD2 (106487273).
- Dihydrobiopterin <=> Tetrahydrobiopterin. Dihydrobiopterin + NADH + H+ <=> Tetrahydrobiopterin + NAD+ (R01793, EC 1.5.1.34). Catalysed by dihydropteridine reductase: QDPR (106498776).
- Tetrahydrobiopterin => 4a-Hydroxytetrahydrobiopterin. L-Tyrosine + Tetrahydrobiopterin + Oxygen <=> 3,4-Dihydroxy-L-phenylalanine + 4a-Hydroxytetrahydrobiopterin (R07212, EC 1.14.16.2). Catalysed by tyrosine 3-monooxygenase: TH (106497044), 106488264.
- Tetrahydrobiopterin => 4a-Hydroxytetrahydrobiopterin. L-Tryptophan + Tetrahydrobiopterin + Oxygen <=> 5-Hydroxy-L-tryptophan + 4a-Hydroxytetrahydrobiopterin (R07213, EC 1.14.16.4). Catalysed by tryptophan 5-monooxygenase: TPH2 (106488161), TPH1 (106497047).
- Dihydrobiopterin <=> Tetrahydrobiopterin. Dihydrobiopterin + NADPH + H+ <=> Tetrahydrobiopterin + NADP+ (R01794, EC 1.5.1.34). Catalysed by dihydropteridine reductase: QDPR.
- Sepiapterin => 7,8-Dihydrobiopterin. 7,8-Dihydrobiopterin + NADP+ <=> Sepiapterin + NADPH + H+ (R02975, EC 1.1.1.153, 1.1.1.184). Catalysed by sepiapterin reductase: SPR; carbonyl reductase 1: 106494985.
- 6-Pyruvoyltetrahydropterin => 6-(1'-Hydroxy-2'-oxopropyl)-tetrahydropterin. 6-(1'-Hydroxy-2'-oxopropyl)-tetrahydropterin + NADP+ <=> 6-Pyruvoyltetrahydropterin + NADPH + H+ (R11763, EC 1.1.1.153). Catalysed by sepiapterin reductase: SPR.
- 6-(1'-Hydroxy-2'-oxopropyl)-tetrahydropterin => Tetrahydrobiopterin. Tetrahydrobiopterin + NADP+ <=> 6-(1'-Hydroxy-2'-oxopropyl)-tetrahydropterin + NADPH + H+ (R11764, EC 1.1.1.21). Catalysed by aldehyde reductase: 106488285, 106488287, 106488362, 106488549, 106488550, 106488552.
- Molybdoenzyme molybdenum cofactor => Thio-molybdenum cofactor. Molybdoenzyme molybdenum cofactor + L-Cysteine + Reduced acceptor + H+ <=> Thio-molybdenum cofactor + L-Alanine + H2O + Acceptor (R11583, EC 2.8.1.9). Catalysed by molybdenum cofactor sulfurtransferase: MOCOS (106492843).
- THF-polyglutamate => Tetrahydrofolate. THF-polyglutamate + (n-1) H2O <=> Tetrahydrofolate + (n-1) L-Glutamate (R04242, EC 3.4.19.9). Catalysed by gamma-glutamyl hydrolase: GGH (106494371).

## Modules complete in this genome
- Tetrahydrobiopterin biosynthesis, GTP => BH4 (M00842)
